One CAZy family.
Mechanism: Retaining e
Clan: GH-R
3D Structure Status: ( β / α ) 8 barrel
Catalytic Nucleophile/Base: Asp
Catalytic Proton Donor: His

Activities (name, then the residues and bonds around the reacting bond, then the reactant):
EC 3.2.1.211: fucan endo-a-1,3-(2-sulfo)-fucosidase aLFucp_2S 1,3/4 aLFucp_2S 1,3 aLFucp_2S 1,3/4 aLFucp_2S H2O
EC 3.2.1.212: fucan endo-a-1,4-(2-sulfo)-fucosidase aLFucp_2S 1,3 aLFucp_2S 1,4 aLFucp_2S 1,3 aLFucp_2S H2O
EC 3.2.1.211: fucan endo-a-1,3-L-(4-sulfo)-fucosidase aLFucp_4S 1,3 aLFucp_4S 1,3 aLFucp_4S 1,3 aLFucp_4S H2O
EC 3.2.1.211: fucan endo-a-1,3-L-(2,4-disulfo)-fucosidase aLFucp_2,4S 1,3 aLFucp_2,4S 1,3 aLFucp_2,4S 1,3 aLFucp_2,4S H2O
Characterized enzymes:
α-1,3-L-fucanase (Fda1), EC 3.2.1.211 - Alteromonas sp. SN-1009; GenBank AAO00508.1
α-1,3-L-fucanase (Fda2), EC 3.2.1.211 - Alteromonas sp. SN-1009; GenBank AAO00509.1
endo-α-1,3-L-fucanase / endo-α-1,3-L-fucoidanase (Mef2), EC 3.2.1.211 - Flagellimonas eckloniae DOKDO 007; GenBank WP_055392200.1
endo-α-1,4-L-fucanase (Mef1; AAY42_01290), EC 3.2.1.212 - Flagellimonas eckloniae DOKDO 007; GenBank KQC28683.1; UniProt A0A0N8WFH1; PDB 8BPD
α-1,4-endofucoidanase (Fcn1; FaFcn1; OUC-FaFcn1 ), EC 3.2.1.212 - Flavobacterium algicola OUC; GenBank UZH25096.1
endo-α-1,4-L-fucanase (FFA2), EC 3.2.1.212 - Formosa algae KMM 3553; GenBank WP_057784219.1; UniProt A0A9X0YK35
endo-α-1,4-L-fucanase (FFA1), EC 3.2.1.212 - Formosa algae KMM 3553; GenBank WP_057784217.1; UniProt A0A9X0YK53
endo-α-1,4-L-fucoidanase (Fhf2), EC 3.2.1.212 - Formosa haliotis; GenBank WP_066217784.1
endo-α-1,4-L-fucanase (Fhf1), EC 3.2.1.212 - Formosa haliotis; GenBank WP_066217780.1
[fucan sulfate] endo-α-1,4-L-fucanase (α-1,4-L-endofucoidanase; FcnA; MfFcnA), EC 3.2.1.212 - Mariniflexile fucanivorans SW5; GenBank CAI47003.1; UniProt Q08I46; PDB 6DLH, 6DMS, 6DNS
endo-fucoidan hydrolase (FcnA; FcnA_19D; P19DFcnA), EC 3.2.1.212 - Psychromonas sp. SW19D; GenBank AYF59292.1
endo-fucoidan hydrolase (FcnA; FcnA_5A; P5AFcnA), EC 3.2.1.212, 3.2.1.211 - Psychromonas sp. SW5A; GenBank AYF59291.1; UniProt A0A452CSY7; PDB 6M8N
sulfated fucan endo-α-1,4-L-fucanase (Fp277), EC 3.2.1.212 - uncultured bacterium; GenBank AYC81239.1; UniProt A0A386CB26
sulfated fucan endo-α-1,4-L-fucanase (Fp279), EC 3.2.1.212 - uncultured bacterium; GenBank AYC81240.1; UniProt A0A386CB32
sulfated fucan endo-α-1,4-L-fucanase (Fp273), EC 3.2.1.212 - uncultured bacterium; GenBank AYC81238.1; UniProt A0A386CB34
endo-α-1,4-L-fucanase (FWf3; AXE80_07420), EC 3.2.1.212 - Wenyingzhuangia fucanilytica CZ1127; GenBank WP_083194615.1; UniProt A0A1B1Y5S0
endo-α-1,4-L-fucoidanase (FWf4; AXE80_07425), EC 3.2.1.212 - Wenyingzhuangia fucanilytica CZ1127; GenBank ANW96116.1; UniProt A0A1B1Y5R4
endo-α-1,4-L-fucoidanase (FWf2; AXE80_07310), EC 3.2.1.212 - Wenyingzhuangia fucanilytica CZ1127; GenBank ANW96098.1; UniProt A0A1B1Y5T6
endo-α-1,4-L-fucoidanase (FWf1; AXE80_07305), EC 3.2.1.212 - Wenyingzhuangia fucanilytica CZ1127; GenBank WP_083194609.1; UniProt A0A1B1Y5S9
endo-α-1,3-L-fucanase (Wv323), EC 3.2.1.211 - Winogradskyella vidalii HL634; GenBank WP_179351272.1
endo-α-1,4-L-fucanase (FWf3; AXE80_07420), EC 3.2.1.212 - Wenyingzhuangia fucanilytica CZ1127; GenBank ANW96115.1; UniProt A0A1B1Y5S0
endo-α-1,4-L-fucoidanase (FWf1; AXE80_07305), EC 3.2.1.212 - Wenyingzhuangia fucanilytica CZ1127; GenBank ANW96097.1; UniProt A0A1B1Y5S9

The entry described above is Glycoside Hydrolase family GH107.